Clusters of the STRING functional association network
Organism: Diploscapter pachys

RNA Polymerase II Transcription Elongation, and FACT complex: WR25_01292 (Uncharacterized protein); WR25_04986 (Transcription elongation factor 1 homolog); WR25_12833 (Suppressor of Ty 6 homolog); WR25_14811 (Histone H2A); WR25_07142 (TFIIS N-terminal domain-containing protein); WR25_04570 (Casein kinase II subunit beta); WR25_17998 (S1 motif domain-containing protein); WR25_03126 (RPOLA_N domain-containing protein); WR25_00678 (Transcription elongation factor 1 homolog); WR25_08384 (RNA_pol_L_2 domain-containing protein); WR25_07035 (FACT complex subunit SSRP1); WR25_15092 (Plus3 domain-containing protein); WR25_10494 (Uncharacterized protein); WR25_00357 (Uncharacterized protein); WR25_24114 (Uncharacterized protein); WR25_24117 (Plus3 domain-containing protein); WR25_01180 (HMG box domain-containing protein); WR25_24067 (RPOL4c domain-containing protein); WR25_17578 (Uncharacterized protein); WR25_11268 (Uncharacterized protein); WR25_20773 (RPOLD domain-containing protein); WR25_14338 (Uncharacterized protein); WR25_26640 (Uncharacterized protein); WR25_00600 (S1 domain-containing protein); WR25_20235 (Uncharacterized protein); WR25_20236 (TPR_REGION domain-containing protein); WR25_25490 (Uncharacterized protein); WR25_02177 (Uncharacterized protein); WR25_10387 (Uncharacterized protein); WR25_00128 (Uncharacterized protein); WR25_05533 (Uncharacterized protein); WR25_11660 (Uncharacterized protein); WR25_20375 (Uncharacterized protein); WR25_20373 (TFIIS N-terminal domain-containing protein); WR25_08612 (TFIIS N-terminal domain-containing protein); WR25_22914 (Uncharacterized protein); WR25_05934 (Uncharacterized protein); WR25_24505 (TFIIS N-terminal domain-containing protein); WR25_10336 (CDC73_N domain-containing protein); WR25_21978 (Uncharacterized protein); WR25_17709 (Uncharacterized protein); WR25_21157 (Histone H2B); WR25_00948 (TPR_REGION domain-containing protein); WR25_03960 (Uncharacterized protein); WR25_14664 (DNA-directed RNA polymerase subunit beta); WR25_15379 (Uncharacterized protein); WR25_09479 (Transcription elongation factor SPT4); WR25_19744 (FACT complex subunit SSRP1); WR25_05720 (RNA_pol_L_2 domain-containing protein); WR25_02807 (Uncharacterized protein); WR25_14616 (CDC73_C domain-containing protein)
RNA Polymerase II Transcription Elongation: WR25_01292 (Uncharacterized protein); WR25_04986 (Transcription elongation factor 1 homolog); WR25_12833 (Suppressor of Ty 6 homolog); WR25_07142 (TFIIS N-terminal domain-containing protein); WR25_17998 (S1 motif domain-containing protein); WR25_03126 (RPOLA_N domain-containing protein); WR25_00678 (Transcription elongation factor 1 homolog); WR25_08384 (RNA_pol_L_2 domain-containing protein); WR25_07035 (FACT complex subunit SSRP1); WR25_15092 (Plus3 domain-containing protein); WR25_00357 (Uncharacterized protein); WR25_24114 (Uncharacterized protein); WR25_24117 (Plus3 domain-containing protein); WR25_24067 (RPOL4c domain-containing protein); WR25_17578 (Uncharacterized protein); WR25_20773 (RPOLD domain-containing protein); WR25_14338 (Uncharacterized protein); WR25_26640 (Uncharacterized protein); WR25_00600 (S1 domain-containing protein); WR25_20235 (Uncharacterized protein); WR25_20236 (TPR_REGION domain-containing protein); WR25_25490 (Uncharacterized protein); WR25_02177 (Uncharacterized protein); WR25_10387 (Uncharacterized protein); WR25_00128 (Uncharacterized protein); WR25_05533 (Uncharacterized protein); WR25_11660 (Uncharacterized protein); WR25_20375 (Uncharacterized protein); WR25_20373 (TFIIS N-terminal domain-containing protein); WR25_08612 (TFIIS N-terminal domain-containing protein); WR25_22914 (Uncharacterized protein); WR25_05934 (Uncharacterized protein); WR25_24505 (TFIIS N-terminal domain-containing protein); WR25_10336 (CDC73_N domain-containing protein); WR25_21978 (Uncharacterized protein); WR25_17709 (Uncharacterized protein); WR25_00948 (TPR_REGION domain-containing protein); WR25_03960 (Uncharacterized protein); WR25_14664 (DNA-directed RNA polymerase subunit beta); WR25_15379 (Uncharacterized protein); WR25_09479 (Transcription elongation factor SPT4); WR25_19744 (FACT complex subunit SSRP1); WR25_05720 (RNA_pol_L_2 domain-containing protein); WR25_02807 (Uncharacterized protein); WR25_14616 (CDC73_C domain-containing protein)
Mixed, incl. Regulation of skeletal muscle contraction, and DMPK coiled coil domain like: WR25_13366 (Uncharacterized protein); WR25_11370 (Uncharacterized protein); WR25_23363 (Uncharacterized protein); WR25_10103 (Uncharacterized protein); WR25_20185 (Uncharacterized protein); WR25_19385 (Uncharacterized protein); WR25_13086 (Uncharacterized protein); WR25_13087 (Uncharacterized protein); WR25_25716 (Uncharacterized protein); WR25_19426 (Uncharacterized protein); WR25_16614 (Protein kinase domain-containing protein); WR25_21661 (Uncharacterized protein); WR25_26616 (Uncharacterized protein); WR25_23326 (Uncharacterized protein); WR25_17229 (Uncharacterized protein); WR25_20122 (Uncharacterized protein)
RNA Polymerase II Transcription Elongation: WR25_04986 (Transcription elongation factor 1 homolog); WR25_12833 (Suppressor of Ty 6 homolog); WR25_17998 (S1 motif domain-containing protein); WR25_03126 (RPOLA_N domain-containing protein); WR25_08384 (RNA_pol_L_2 domain-containing protein); WR25_07035 (FACT complex subunit SSRP1); WR25_15092 (Plus3 domain-containing protein); WR25_00357 (Uncharacterized protein); WR25_24114 (Uncharacterized protein); WR25_24117 (Plus3 domain-containing protein); WR25_24067 (RPOL4c domain-containing protein); WR25_17578 (Uncharacterized protein); WR25_20773 (RPOLD domain-containing protein); WR25_14338 (Uncharacterized protein); WR25_26640 (Uncharacterized protein); WR25_00600 (S1 domain-containing protein); WR25_20235 (Uncharacterized protein); WR25_20236 (TPR_REGION domain-containing protein); WR25_25490 (Uncharacterized protein); WR25_02177 (Uncharacterized protein); WR25_10387 (Uncharacterized protein); WR25_00128 (Uncharacterized protein); WR25_05533 (Uncharacterized protein); WR25_11660 (Uncharacterized protein); WR25_20375 (Uncharacterized protein); WR25_20373 (TFIIS N-terminal domain-containing protein); WR25_22914 (Uncharacterized protein); WR25_05934 (Uncharacterized protein); WR25_10336 (CDC73_N domain-containing protein); WR25_21978 (Uncharacterized protein); WR25_17709 (Uncharacterized protein); WR25_00948 (TPR_REGION domain-containing protein); WR25_03960 (Uncharacterized protein); WR25_14664 (DNA-directed RNA polymerase subunit beta); WR25_15379 (Uncharacterized protein); WR25_09479 (Transcription elongation factor SPT4); WR25_19744 (FACT complex subunit SSRP1); WR25_05720 (RNA_pol_L_2 domain-containing protein); WR25_02807 (Uncharacterized protein); WR25_14616 (CDC73_C domain-containing protein)
RNA Polymerase II Transcription Elongation: WR25_12833 (Suppressor of Ty 6 homolog); WR25_17998 (S1 motif domain-containing protein); WR25_03126 (RPOLA_N domain-containing protein); WR25_08384 (RNA_pol_L_2 domain-containing protein); WR25_07035 (FACT complex subunit SSRP1); WR25_15092 (Plus3 domain-containing protein); WR25_00357 (Uncharacterized protein); WR25_24117 (Plus3 domain-containing protein); WR25_24067 (RPOL4c domain-containing protein); WR25_17578 (Uncharacterized protein); WR25_20773 (RPOLD domain-containing protein); WR25_14338 (Uncharacterized protein); WR25_26640 (Uncharacterized protein); WR25_00600 (S1 domain-containing protein); WR25_20235 (Uncharacterized protein); WR25_20236 (TPR_REGION domain-containing protein); WR25_25490 (Uncharacterized protein); WR25_02177 (Uncharacterized protein); WR25_10387 (Uncharacterized protein); WR25_00128 (Uncharacterized protein); WR25_05533 (Uncharacterized protein); WR25_11660 (Uncharacterized protein); WR25_20375 (Uncharacterized protein); WR25_10336 (CDC73_N domain-containing protein); WR25_21978 (Uncharacterized protein); WR25_17709 (Uncharacterized protein); WR25_00948 (TPR_REGION domain-containing protein); WR25_03960 (Uncharacterized protein); WR25_14664 (DNA-directed RNA polymerase subunit beta); WR25_15379 (Uncharacterized protein); WR25_09479 (Transcription elongation factor SPT4); WR25_19744 (FACT complex subunit SSRP1); WR25_05720 (RNA_pol_L_2 domain-containing protein); WR25_02807 (Uncharacterized protein); WR25_14616 (CDC73_C domain-containing protein)
RNA polymerase II, core complex, and Cdc73/Paf1 complex: WR25_12833 (Suppressor of Ty 6 homolog); WR25_17998 (S1 motif domain-containing protein); WR25_03126 (RPOLA_N domain-containing protein); WR25_08384 (RNA_pol_L_2 domain-containing protein); WR25_07035 (FACT complex subunit SSRP1); WR25_15092 (Plus3 domain-containing protein); WR25_00357 (Uncharacterized protein); WR25_24117 (Plus3 domain-containing protein); WR25_24067 (RPOL4c domain-containing protein); WR25_17578 (Uncharacterized protein); WR25_20773 (RPOLD domain-containing protein); WR25_14338 (Uncharacterized protein); WR25_26640 (Uncharacterized protein); WR25_00600 (S1 domain-containing protein); WR25_20235 (Uncharacterized protein); WR25_20236 (TPR_REGION domain-containing protein); WR25_25490 (Uncharacterized protein); WR25_02177 (Uncharacterized protein); WR25_00128 (Uncharacterized protein); WR25_05533 (Uncharacterized protein); WR25_11660 (Uncharacterized protein); WR25_21978 (Uncharacterized protein); WR25_17709 (Uncharacterized protein); WR25_14664 (DNA-directed RNA polymerase subunit beta); WR25_15379 (Uncharacterized protein); WR25_09479 (Transcription elongation factor SPT4); WR25_19744 (FACT complex subunit SSRP1); WR25_05720 (RNA_pol_L_2 domain-containing protein); WR25_02807 (Uncharacterized protein); WR25_14616 (CDC73_C domain-containing protein)
RNA Polymerase II Transcription Elongation: WR25_12833 (Suppressor of Ty 6 homolog); WR25_17998 (S1 motif domain-containing protein); WR25_03126 (RPOLA_N domain-containing protein); WR25_08384 (RNA_pol_L_2 domain-containing protein); WR25_07035 (FACT complex subunit SSRP1); WR25_15092 (Plus3 domain-containing protein); WR25_00357 (Uncharacterized protein); WR25_24117 (Plus3 domain-containing protein); WR25_20773 (RPOLD domain-containing protein); WR25_26640 (Uncharacterized protein); WR25_00600 (S1 domain-containing protein); WR25_20235 (Uncharacterized protein); WR25_20236 (TPR_REGION domain-containing protein); WR25_25490 (Uncharacterized protein); WR25_02177 (Uncharacterized protein); WR25_00128 (Uncharacterized protein); WR25_05533 (Uncharacterized protein); WR25_21978 (Uncharacterized protein); WR25_14664 (DNA-directed RNA polymerase subunit beta); WR25_09479 (Transcription elongation factor SPT4); WR25_19744 (FACT complex subunit SSRP1); WR25_02807 (Uncharacterized protein); WR25_14616 (CDC73_C domain-containing protein)
Mixed, incl. RNA polymerase II, core complex, and Histone chaperone Rttp106-like: WR25_12833 (Suppressor of Ty 6 homolog); WR25_03126 (RPOLA_N domain-containing protein); WR25_08384 (RNA_pol_L_2 domain-containing protein); WR25_07035 (FACT complex subunit SSRP1); WR25_24117 (Plus3 domain-containing protein); WR25_20773 (RPOLD domain-containing protein); WR25_26640 (Uncharacterized protein); WR25_00600 (S1 domain-containing protein); WR25_20236 (TPR_REGION domain-containing protein); WR25_25490 (Uncharacterized protein); WR25_02177 (Uncharacterized protein); WR25_05533 (Uncharacterized protein); WR25_21978 (Uncharacterized protein); WR25_14664 (DNA-directed RNA polymerase subunit beta); WR25_09479 (Transcription elongation factor SPT4); WR25_02807 (Uncharacterized protein)
RNA polymerase II, core complex, and Histone chaperone Rttp106-like: WR25_12833 (Suppressor of Ty 6 homolog); WR25_03126 (RPOLA_N domain-containing protein); WR25_08384 (RNA_pol_L_2 domain-containing protein); WR25_07035 (FACT complex subunit SSRP1); WR25_20773 (RPOLD domain-containing protein); WR25_00600 (S1 domain-containing protein); WR25_25490 (Uncharacterized protein); WR25_02177 (Uncharacterized protein); WR25_21978 (Uncharacterized protein); WR25_14664 (DNA-directed RNA polymerase subunit beta); WR25_09479 (Transcription elongation factor SPT4)
RNA polymerase II, core complex: WR25_03126 (RPOLA_N domain-containing protein); WR25_20773 (RPOLD domain-containing protein); WR25_00600 (S1 domain-containing protein); WR25_14664 (DNA-directed RNA polymerase subunit beta); WR25_09479 (Transcription elongation factor SPT4)
Mixed, incl. Regulation of skeletal muscle contraction, and Rho-dependent protein serine/threonine kinase activity: WR25_13366 (Uncharacterized protein); WR25_10103 (Uncharacterized protein); WR25_20185 (Uncharacterized protein); WR25_19385 (Uncharacterized protein); WR25_13086 (Uncharacterized protein); WR25_19426 (Uncharacterized protein); WR25_26616 (Uncharacterized protein); WR25_17229 (Uncharacterized protein)
Phosphoserine residue binding, and Cell division control protein 73, C-terminal: WR25_24117 (Plus3 domain-containing protein); WR25_26640 (Uncharacterized protein); WR25_20236 (TPR_REGION domain-containing protein); WR25_05533 (Uncharacterized protein); WR25_02807 (Uncharacterized protein)
Phosphoserine residue binding, and Cell division control protein 73, C-terminal: WR25_15092 (Plus3 domain-containing protein); WR25_00357 (Uncharacterized protein); WR25_20235 (Uncharacterized protein); WR25_00128 (Uncharacterized protein); WR25_14616 (CDC73_C domain-containing protein)
RNA polymerase II, core complex: WR25_24067 (RPOL4c domain-containing protein); WR25_17578 (Uncharacterized protein); WR25_14338 (Uncharacterized protein); WR25_11660 (Uncharacterized protein); WR25_17709 (Uncharacterized protein); WR25_05720 (RNA_pol_L_2 domain-containing protein)
Mixed, incl. mRNA capping, and Transcription elongation factor SPT5: WR25_24634 (TYR_PHOSPHATASE_2 domain-containing protein); WR25_16971 (Uncharacterized protein); WR25_08142 (mRNA cap guanine-N7 methyltransferase); WR25_14018 (Uncharacterized protein); WR25_09297 (Polynucleotide 5'-triphosphatase); WR25_24507 (Uncharacterized protein); WR25_24506 (Uncharacterized protein)
Positive regulation of DNA-templated transcription, elongation, and Super elongation complex: WR25_12420 (Uncharacterized protein); WR25_26132 (Uncharacterized protein); WR25_24591 (Transcription initiation factor IIF subunit alpha); WR25_08586 (Cyclin N-terminal domain-containing protein); WR25_12283 (Uncharacterized protein); WR25_10502 (Uncharacterized protein); WR25_05386 (Uncharacterized protein); WR25_18885 (EAF domain-containing protein); WR25_26659 (ZP domain-containing protein); WR25_17618 (Uncharacterized protein); WR25_12557 (ELL domain-containing protein); WR25_01880 (Protein kinase domain-containing protein); WR25_24731 (RNA polymerase II subunit A C-terminal domain phosphatase); WR25_00956 (Transcription elongation factor SPT5); WR25_05284 (Uncharacterized protein); WR25_11797 (EAF domain-containing protein); WR25_24729 (RNA_pol_Rpb2_6 domain-containing protein)
Mixed, incl. Super elongation complex, and E3 ubiquitin-protein ligase ELL-like: WR25_12420 (Uncharacterized protein); WR25_24591 (Transcription initiation factor IIF subunit alpha); WR25_08586 (Cyclin N-terminal domain-containing protein); WR25_12283 (Uncharacterized protein); WR25_10502 (Uncharacterized protein); WR25_18885 (EAF domain-containing protein); WR25_17618 (Uncharacterized protein); WR25_12557 (ELL domain-containing protein); WR25_24731 (RNA polymerase II subunit A C-terminal domain phosphatase); WR25_05284 (Uncharacterized protein); WR25_11797 (EAF domain-containing protein); WR25_24729 (RNA_pol_Rpb2_6 domain-containing protein)
Mixed, incl. EAF family, and Transcription factor TFIIF complex: WR25_24591 (Transcription initiation factor IIF subunit alpha); WR25_12283 (Uncharacterized protein); WR25_18885 (EAF domain-containing protein); WR25_24731 (RNA polymerase II subunit A C-terminal domain phosphatase); WR25_05284 (Uncharacterized protein); WR25_24729 (RNA_pol_Rpb2_6 domain-containing protein)
Nuclear cyclin-dependent protein kinase holoenzyme complex, and NusG-like, N-terminal: WR25_26132 (Uncharacterized protein); WR25_05386 (Uncharacterized protein); WR25_26659 (ZP domain-containing protein); WR25_01880 (Protein kinase domain-containing protein); WR25_00956 (Transcription elongation factor SPT5)
NELF complex, and Spt5 C-terminal nonapeptide repeat binding Spt4: WR25_19317 (RRM domain-containing protein); WR25_26574 (HDAg domain-containing protein); WR25_20374 (Uncharacterized protein); WR25_04120 (Uncharacterized protein); WR25_04473 (RRM domain-containing protein); WR25_26199 (Uncharacterized protein); WR25_10659 (Uncharacterized protein); WR25_24347 (Lipoyl-binding domain-containing protein)
Mixed, incl. ATP-dependent chromatin remodeler activity, and Nucleotide-excision repair complex: WR25_20354 (Uncharacterized protein); WR25_13712 (WSD domain-containing protein); WR25_26166 (Uncharacterized protein); WR25_23135 (XPA_C domain-containing protein); WR25_07499 (Uncharacterized protein); WR25_25394 (WD_REPEATS_REGION domain-containing protein); WR25_01640 (XPA_C domain-containing protein); WR25_07441 (WD_REPEATS_REGION domain-containing protein); WR25_00375 (Uncharacterized protein); WR25_18381 (Uncharacterized protein); WR25_25591 (Uncharacterized protein); WR25_04057 (Dipeptidase); WR25_02136 (Uncharacterized protein); WR25_07336 (Uncharacterized protein); WR25_01160 (Uncharacterized protein); WR25_14315 (Uncharacterized protein); WR25_18898 (Uncharacterized protein); WR25_26660 (Uncharacterized protein); WR25_08744 (WHIM1 domain-containing protein); WR25_02425 (Uncharacterized protein); WR25_02423 (Bromo domain-containing protein); WR25_25637 (ZP domain-containing protein); WR25_08599 (Uncharacterized protein); WR25_17898 (Uncharacterized protein); WR25_01372 (Uncharacterized protein); WR25_21131 (CBFD_NFYB_HMF domain-containing protein); WR25_02935 (Uncharacterized protein); WR25_02934 (Helicase ATP-binding domain-containing protein); WR25_06855 (Uncharacterized protein); WR25_14467 (Uncharacterized protein); WR25_05319 (Uncharacterized protein); WR25_21834 (Bromo domain-containing protein); WR25_14384 (PHD-type domain-containing protein); WR25_21836 (Uncharacterized protein); WR25_17744 (Uncharacterized protein); WR25_25166 (Uncharacterized protein); WR25_19914 (Uncharacterized protein); WR25_10875 (EF-hand domain-containing protein); WR25_26039 (HELICc2 domain-containing protein)
Bromodomain adjacent to zinc finger domain protein 1A, and ATP-dependent chromatin remodeler activity: WR25_13712 (WSD domain-containing protein); WR25_26166 (Uncharacterized protein); WR25_07499 (Uncharacterized protein); WR25_18381 (Uncharacterized protein); WR25_07336 (Uncharacterized protein); WR25_14315 (Uncharacterized protein); WR25_08744 (WHIM1 domain-containing protein); WR25_02425 (Uncharacterized protein); WR25_02423 (Bromo domain-containing protein); WR25_25637 (ZP domain-containing protein); WR25_21131 (CBFD_NFYB_HMF domain-containing protein); WR25_02935 (Uncharacterized protein); WR25_02934 (Helicase ATP-binding domain-containing protein); WR25_06855 (Uncharacterized protein); WR25_21834 (Bromo domain-containing protein); WR25_14384 (PHD-type domain-containing protein); WR25_21836 (Uncharacterized protein); WR25_17744 (Uncharacterized protein)
Mixed, incl. ISWI-type complex, and SLIDE domain: WR25_07499 (Uncharacterized protein); WR25_07336 (Uncharacterized protein); WR25_14315 (Uncharacterized protein); WR25_08744 (WHIM1 domain-containing protein); WR25_02425 (Uncharacterized protein); WR25_25637 (ZP domain-containing protein); WR25_21131 (CBFD_NFYB_HMF domain-containing protein); WR25_02935 (Uncharacterized protein); WR25_02934 (Helicase ATP-binding domain-containing protein); WR25_06855 (Uncharacterized protein); WR25_14384 (PHD-type domain-containing protein); WR25_21836 (Uncharacterized protein)
Mixed, incl. SLIDE domain, and Isw1/2, N-terminal: WR25_08744 (WHIM1 domain-containing protein); WR25_02425 (Uncharacterized protein); WR25_25637 (ZP domain-containing protein); WR25_02935 (Uncharacterized protein); WR25_02934 (Helicase ATP-binding domain-containing protein)
Mixed, incl. CHRAC, and SLIDE domain: WR25_07499 (Uncharacterized protein); WR25_07336 (Uncharacterized protein); WR25_14315 (Uncharacterized protein); WR25_21131 (CBFD_NFYB_HMF domain-containing protein); WR25_06855 (Uncharacterized protein); WR25_21836 (Uncharacterized protein)
Mixed, incl. Nucleotide-excision repair complex, and Transcription-coupled nucleotide-excision repair: WR25_20354 (Uncharacterized protein); WR25_23135 (XPA_C domain-containing protein); WR25_25394 (WD_REPEATS_REGION domain-containing protein); WR25_01640 (XPA_C domain-containing protein); WR25_07441 (WD_REPEATS_REGION domain-containing protein); WR25_00375 (Uncharacterized protein); WR25_25591 (Uncharacterized protein); WR25_04057 (Dipeptidase); WR25_02136 (Uncharacterized protein); WR25_01160 (Uncharacterized protein); WR25_26660 (Uncharacterized protein); WR25_08599 (Uncharacterized protein); WR25_17898 (Uncharacterized protein); WR25_01372 (Uncharacterized protein); WR25_14467 (Uncharacterized protein); WR25_19914 (Uncharacterized protein); WR25_10875 (EF-hand domain-containing protein); WR25_26039 (HELICc2 domain-containing protein)
Mixed, incl. Nucleotide-excision repair complex, and ATPase ARIP4-like: WR25_20354 (Uncharacterized protein); WR25_23135 (XPA_C domain-containing protein); WR25_01640 (XPA_C domain-containing protein); WR25_04057 (Dipeptidase); WR25_01160 (Uncharacterized protein); WR25_08599 (Uncharacterized protein); WR25_01372 (Uncharacterized protein); WR25_14467 (Uncharacterized protein); WR25_19914 (Uncharacterized protein); WR25_10875 (EF-hand domain-containing protein); WR25_26039 (HELICc2 domain-containing protein)
Nucleotide-excision repair complex, and Glycoprotein: WR25_23135 (XPA_C domain-containing protein); WR25_04057 (Dipeptidase); WR25_08599 (Uncharacterized protein); WR25_14467 (Uncharacterized protein); WR25_19914 (Uncharacterized protein)
Transcription-coupled nucleotide-excision repair: WR25_25394 (WD_REPEATS_REGION domain-containing protein); WR25_07441 (WD_REPEATS_REGION domain-containing protein); WR25_00375 (Uncharacterized protein); WR25_25591 (Uncharacterized protein); WR25_02136 (Uncharacterized protein)
DNA-dependent RNA polymerase, and Bud22/Serum response factor-binding protein 1: WR25_09515 (DNA-directed RNA polymerase); WR25_13722 (Uncharacterized protein); WR25_13291 (Uncharacterized protein); WR25_12294 (Uncharacterized protein); WR25_13499 (DNA-directed RNA polymerase); WR25_12877 (BUD22 domain-containing protein)
GPN-loop GTPase, and Prefoldin subunit: WR25_09932 (RTR1-type domain-containing protein); WR25_14372 (Uncharacterized protein); WR25_18056 (GPN-loop GTPase 2); WR25_26534 (CID domain-containing protein); WR25_21553 (Uncharacterized protein); WR25_04841 (GPN-loop GTPase); WR25_18466 (Uncharacterized protein); WR25_25945 (zf-C3Hc3H domain-containing protein); WR25_14025 (Uncharacterized protein); WR25_11107 (Uncharacterized protein); WR25_02316 (Uncharacterized protein); WR25_04583 (zf-C3Hc3H domain-containing protein); WR25_00290 (RTR1-type domain-containing protein); WR25_16670 (GPN-loop GTPase)
GPN-loop GTPase: WR25_09932 (RTR1-type domain-containing protein); WR25_18056 (GPN-loop GTPase 2); WR25_04841 (GPN-loop GTPase); WR25_25945 (zf-C3Hc3H domain-containing protein); WR25_04583 (zf-C3Hc3H domain-containing protein); WR25_16670 (GPN-loop GTPase)
Prefoldin subunit: WR25_14372 (Uncharacterized protein); WR25_18466 (Uncharacterized protein); WR25_14025 (Uncharacterized protein); WR25_11107 (Uncharacterized protein); WR25_02316 (Uncharacterized protein)
Neuron death, and Keratinization: WR25_12512 (Uncharacterized protein); WR25_23197 (Uncharacterized protein); WR25_09749 (Homeobox domain-containing protein); WR25_25104 (Uncharacterized protein); WR25_14677 (Uncharacterized protein)
Zinc finger CCCH-type with G patch domain-containing protein, and Embryonic digestive tract morphogenesis: WR25_08853 (Uncharacterized protein); WR25_22791 (Uncharacterized protein); WR25_26356 (Uncharacterized protein); WR25_05361 (Uncharacterized protein); WR25_06267 (Uncharacterized protein); WR25_01261 (Uncharacterized protein)
